# BSDC1
Organism: Homo sapiens

Predicted complexes listed under this subunit:
- ERMAP, BSDC1 [hu.MAP2, hu.MAP3]
- BSDC1, SERPINB13 [hu.MAP2, hu.MAP3]